Organism: Brachypodium distachyon
Source: MapMan bin assignment (PLAZA 5.0)

Genes assigned to this bin (1):
- Bradi1g18120

MapMan bin: Protein biosynthesis > ribosome biogenesis > large ribosomal subunit (LSU) > LSU processome > 60S ribosomal subunit cytoplasmic maturation > maturation factor (NSA2)
Identifier: 17.1.2.2.3.3
Parent bin: Protein biosynthesis > ribosome biogenesis > large ribosomal subunit (LSU) > LSU processome > 60S ribosomal subunit cytoplasmic maturation
